Glyoxylate cycle in Winogradskyella ouciana

Class: Carbohydrate metabolism. Proteins placed by automatic annotation (unreviewed entries).

Sub-pathway: (S)-malate from isocitrate
Step 2 of 2: malate synthase (EC 2.3.3.9). Genes: aceB (F1003_13300, A0A7K1GF34)
  glyoxylate + acetyl-CoA + H2O = (S)-malate + CoA + H(+) [RHEA:18181]
